Organism: Mus musculus
Source: Rat Genome Database disease ontology annotations
Evidence codes: ISO sequence orthology

Genes annotated directly (1):
- Pex26 (peroxisomal biogenesis factor 26): ISO from OMIM; ISO from ClinVar PMID:12851857

Disease: peroxisome biogenesis disorder 7B
A peroxisomal biogenesis disorder that is characterized by the overlapping phenotypes of neonatal adrenoleukodystrophy and infantile Refsum disease and that has material basis in homozygous or compound heterozygous mutation in the PEX26 gene on chromosome 22q11.21.
Identifier: DOID:0081436
Synonyms: PBD7B
Parent terms: is a autosomal recessive disease; is a peroxisomal biogenesis disorder
